# A0A8I6GIF3
Organism: Rattus norvegicus (translated from human by orthology)
Identifier: A0A8I6GIF3

Regulation collected from pathway and interaction resources:
1. Binding partners, no direction known: Ptn [HPRD, SPIKE; PMID 16169070, 16713569]